# Klf10
Organism: Mus musculus (translated from human by orthology)
Evidence: text mining, prediction, high-throughput screens or automatic expansion of pathway diagrams; not curated as such by hand
Identifier: O89091
Protein name: Krueppel-like factor 10

Text-mined or predicted regulation:
Bmal1 (Basic helix-loop-helix ARNT-like protein 1) induces transcription of Klf10 [ExTRI; PMID 20385766]
Epas1 (Endothelial PAS domain-containing protein 1) regulates transcription of Klf10 [PAZAR, DoRothEA confidence D; PMID 20061373]
Esr1 (Estrogen receptor) regulates transcription of Klf10 [HTRIdb, PAZAR, DoRothEA confidence D; PMID 18414489]
Ncoa1 (Nuclear receptor coactivator 1) induces transcription of Klf10 [GEREDB; PMID 18483178]
Transcription factors without a cited paper, each regulates transcription of Klf10: Ccnt2, Tcf4 [ENCODE-proximal]; Cebpa, Ctcf, Foxa1, Gata2, Gata3, Hnf4a, Mitf, Stat1, Tfap2c [PAZAR, DoRothEA confidence D]; Ets1 [PAZAR, ReMap, DoRothEA confidence B]; Fos [HOCOMOCO, PAZAR, DoRothEA confidence C]; Klf1, Nfya, Rara, Rfx5, Smad4, Sox9, Tgif2, Thap1, Zhx2 [ReMap, DoRothEA confidence D]; Mxi1 [HOCOMOCO, ReMap, DoRothEA confidence C]; Nfyb [ENCODE-proximal, ReMap, DoRothEA confidence D]; Tfdp1 [JASPAR, ReMap, DoRothEA confidence C]; Tp53 [IntAct, DoRothEA confidence D]
Phosphorylation at Ser205 by Raf1 [REACH, Sparser]